volatile benzenoid biosynthesis I (ester formation)

Organism: Spirodela polyrhiza
Source: SpirodelaCyc enzyme list, placed on PMN pathways by enzyme name (computationally predicted pathway/genome database)

Identifier: PWY-4203
Pathway class: Volatile Benzenoid Biosynthesis
Evidence in the reference record: author statement, experimental
References: PMID 15326281, 12732318, 9489012, 14617060, 12226525

Summary (from the reference record of this pathway):
General information: A broad variety of volatile ester compounds have been found to constitute components of complex cocktails in numerous plants emitted to serve in both reproductive and vegetative processes. More than 1.000 low-molecular-weight organic compounds have been identified to date [PMID 15326281], most of them components of floral scents. The flower volatiles function as pollinator attractants but may also be involved in defense mechanism, such as airborne signals to attract natural predators of herbivores [PMID 12732318], to directly repel herbivores or to activate defense-related genes in neighboring plants or healthy tissue in infected plants. Methylbenzoate, methylsalicylate, benzylbenzoate and benzylacetate are found and investigated in floral scents of Clarkia breweri and Arabidopsis thaliana. Together with cinnamoic esters, terpenoids, fatty acid derivatives, C5-branched compounds, and various nitrogen and sulfur containing compounds [PMID 15326281] benzenoid esters form the core of physiologically active volatiles in plants. Certain volatiles such as methylsalicylate and methyl jasmonate (jasmonic acid biosynthesis) are also thought to be involved in cell-to-cell signaling. Special information: The acetyl CoA:acetyl alcohol acetyltransferase (BEAT) catalyzes the formation of benzylacetate in Clarkia breweri which represents 20 to 40% of the total scent output of this plant. Two other major volatiles benzylbenzoate and methylsalicylate account for 5% each of the scent [PMID 9489012]. In Arabidopsis thaliana the emission of methylsalicylate and methylbenzoate has been observed as a response to biotic and abiotic stress. The enzyme(s) catalyzing those reactions SAMT (salicylic acid methyltransferase) and BAMT (benzoic acid methyltransferase) - together with the THeobromine synthase termed as SABATH family - represent a structural related group with no significant sequence similarity to other methyltransferases. The Arabidopsis thaliana gene AtBSMT1 and its ortholog in Arabidopsis lyrata (AlBSMT1) can use both substrates (salicylic acid, benzoic acid) but express different substrate affinities [PMID 14617060]. Benzoyl-coenzyme A (CoA):benzyl alcohol benzoyl transferase (BEBT) identified from Clarkia breweri catalyzes the formation of benzylbenzoate (a major volatile) with a broader substrate specificity towards other alcohols and acetyl CoAs. Interestingly, the most similar protein to BEBT found in Arabidopsis does not accept benzoyl CoA but catalyzes the formation of cis-3-hexen-1-yl acetate, another green-leaf volatile using acetyl CoA as substrate [PMID 12226525].

Reactions in order:
1. benzyl alcohol + acetyl-CoA => benzyl acetate + coenzyme A (EC 2.3.1.224; RXN-6762)
   no enzyme is linked to this step in the database
2. benzyl alcohol + benzoyl-CoA => benzyl benzoate + coenzyme A (EC 2.3.1.196; RXN-6724)
   enzyme: benzoyl-CoA:benzyl alcohol benzoyltransferase, encoded by SPIPO0G0124600, SPIPO0G0117100, SPIPO21G0037400, SPIPO30G0014400, SPIPO30G0014700, SPIPO11G0001800
3. S-adenosyl-L-methionine + salicylate => methylsalicylate + S-adenosyl-L-homocysteine (EC 2.1.1.274; RXN-6723)
   enzyme: salicylate 1-O-methyltransferase, encoded by SPIPO0G0021300, SPIPO27G0011200
4. S-adenosyl-L-methionine + benzoate => methyl benzoate + S-adenosyl-L-homocysteine (EC 2.1.1.273; RXN-6722)
   enzyme: S-adenosyl-L-methionine:benzoic acid carboxymethyltransferase, encoded by SPIPO27G0011200

Genes (8): SPIPO0G0124600, SPIPO0G0117100, SPIPO21G0037400, SPIPO30G0014400, SPIPO30G0014700, SPIPO11G0001800, SPIPO0G0021300, SPIPO27G0011200
